Glycerophospholipid metabolism in Knoellia koreensis

Class: Membrane lipid metabolism. Proteins placed by automatic annotation (unreviewed entries).

Member: glycerol-3-phosphate dehydrogenase [NAD(P)(+)] (EC 1.1.1.94); glycerol-3-phosphate dehydrogenase (NAD(+)) (EC 1.1.1.8). Genes: gpsA (HJG52_06495, A0A849HGD3)
  sn-glycerol 3-phosphate + NAD(+) = dihydroxyacetone phosphate + NADH + H(+) [RHEA:11092]
  sn-glycerol 3-phosphate + NADP(+) = dihydroxyacetone phosphate + NADPH + H(+) [RHEA:11096]
